Pathway: Carbon fixation pathways in prokaryotes - Cryptobacterium curtum
KEGG pathway ccu00720
Organism: Cryptobacterium curtum (Prokaryotes > Bacteria > Actinomycetota > Cryptobacterium)
The steps and any description are KEGG's general ones. This genome's genes are matched to them by orthology.
Class: Metabolism > Energy metabolism

Carbon fixation is an important pathway for autotrophs living in various environments. Plants and cyanobacteria fix CO2 as organic compounds using solar energy mainly by the reductive pentose phosphate cycle (also called Calvin cycle, Calvin-Benson cycle, or Calvin-Benson-Bassham cycle). There are, at least, five additional carbon fixation pathways known to exist in autotrophic bacteria and archaea, which differ in reducing compounds, energy source, and oxygen sensitivity of enzymes. (i) The reductive citric acid cycle (Arnon-Buchanan cycle) is found in microaerophiles and anaerobes, such as green sulfur bacteria. In one complete turn of this cycle, four molecules of CO2 are fixed by the enzymes that are sensitive to oxygen, resulting in the production of one molecule of oxaloacetate, which is itself an intermediate of the cycle. (ii) The reductive acetyl-CoA pathway (Wood-Ljungdahl pathway) is found in strictly anaerobic bacteria and archaea (Proteobacteria, Planctomycetes, Spirochaetes, and Euryarchaeota), some of which are methane-forming. A bifunctional enzyme, carbon monoxide dehydrogenase/acetyl-CoA synthase, catalyzes the reactions from CO2 to CO and from CO2 to a methyl group, and then to generate acetyl-CoA. (iii) The 3-hydroxypropionate bicycle is found in some green non-sulphur bacteria of the family Chloroflexaceae. In one complete turn of this bicycle, three molecules of bicarbonate are converted into one molecule of pyruvate. In addition, this bicycle provides the secondary benefit of useful intermediates for biosynthesis: acetyl-CoA, glyoxylate, and succinyl-CoA. (iv) The hydroxypropionate-hydroxybutyrate cycle is found in aerobic Crenarchaeota, Acidianus, Metallosphaera, and Sulfolobales. Some of the intermediates and the carboxylation reactions are the same as in the 3-hydroxypropionate bicycle. One complete turn of this cycle generates two molecules of acetyl-CoA, one of which is reutilized in the the cycle and the other is removed for cell material biosynthesis. (v) The dicarboxylate-hydroxybutyrate cycle was named after its intermediates: succinate (a kind of dicarboxylate) and hydroxybutyrate. This cycle has been found only in Ignicoccus hospitals, a strictly anaerobic hyperthermophilic archaea. Recent genome study suggests that this cycle may exist in Desulfurococcales (to which Ignicoccus belongs) and Thermoproteales (a taxon close to the origin of archaea). The first half of the cycle, from acetyl-CoA to succinate-CoA, corresponds to the reductive citric acid cycle and the latter half of the cycle, from succinate-CoA to two molecules of acetyl-CoA, corresponds to the hydroxypropionate-hydroxybutyrate cycle.

## Phosphate acetyltransferase-acetate kinase pathway, acetyl-CoA => acetate (module M00579, complete in this genome)
1) Acetyl-CoA <=> Acetyl phosphate. Acetyl-CoA + Orthophosphate <=> CoA + Acetyl phosphate (R00230, EC 2.3.1.8). Catalysed by phosphate acetyltransferase: Ccur_06290.
2) Acetyl phosphate <=> Acetate. ATP + Acetate <=> ADP + Acetyl phosphate (R00315, EC 2.7.2.1). Catalysed by acetate kinase: Ccur_06280.

## Further reactions
* Acetyl-CoA => Malonyl-CoA. ATP + Acetyl-CoA + HCO3- <=> ADP + Orthophosphate + Malonyl-CoA (R00742, EC 6.4.1.2). Catalysed by acetyl-CoA carboxylase biotin carboxyl carrier protein: Ccur_01980.
* Succinate <=> Fumarate. Quinone + Succinate <=> Hydroquinone + Fumarate (R02164, EC 1.3.5.1). Catalysed by succinate dehydrogenase iron-sulfur subunit: Ccur_06190.
* Acetyl-CoA => Pyruvate. 2 Reduced ferredoxin + Acetyl-CoA + CO2 + 2 H+ <=> 2 Oxidized ferredoxin + Pyruvate + CoA (R01196, EC 1.2.7.1, 1.2.7.11). Catalysed by pyruvate ferredoxin oxidoreductase alpha subunit: Ccur_08370; pyruvate ferredoxin oxidoreductase beta subunit: Ccur_08360; pyruvate ferredoxin oxidoreductase gamma subunit: Ccur_08380; 2-oxoglutarate/2-oxoacid ferredoxin oxidoreductase subunit alpha: Ccur_07900; 2-oxoglutarate/2-oxoacid ferredoxin oxidoreductase subunit beta: Ccur_07890; pyruvate-ferredoxin/flavodoxin oxidoreductase: Ccur_09770.
* Acetyl-CoA => Pyruvate. Pyruvate + CoA + Oxidized flavodoxin <=> Acetyl-CoA + CO2 + Reduced flavodoxin (R10866, EC 1.2.8.1). Catalysed by pyruvate-ferredoxin/flavodoxin oxidoreductase: Ccur_09770.
* Pyruvate => Phosphoenolpyruvate. ATP + Pyruvate + Orthophosphate <=> AMP + Phosphoenolpyruvate + Diphosphate (R00206, EC 2.7.9.1). Catalysed by pyruvate, orthophosphate dikinase: Ccur_00390.
* Succinyl-CoA => 2-Oxoglutarate. 2 Reduced ferredoxin + Succinyl-CoA + CO2 + 2 H+ <=> 2 Oxidized ferredoxin + 2-Oxoglutarate + CoA (R01197, EC 1.2.7.11, 1.2.7.3). Catalysed by 2-oxoglutarate/2-oxoacid ferredoxin oxidoreductase subunit alpha: Ccur_07900; 2-oxoglutarate/2-oxoacid ferredoxin oxidoreductase subunit beta: Ccur_07890; 2-oxoglutarate ferredoxin oxidoreductase subunit delta: Ccur_07910; 2-oxoglutarate ferredoxin oxidoreductase subunit gamma: Ccur_07880.
* Isocitrate => cis-Aconitate. Isocitrate <=> cis-Aconitate + H2O (R01900, EC 4.2.1.3). Catalysed by aconitate hydratase A / 2-methylisocitrate dehydratase: Ccur_02390.
* cis-Aconitate => Citrate. Citrate <=> cis-Aconitate + H2O (R01325, EC 4.2.1.3). Catalysed by aconitate hydratase A / 2-methylisocitrate dehydratase: Ccur_02390.
* CO2 => Formate. CO2 + Hydrogen <=> Formate (R12754, EC 1.17.98.5). Catalysed by formate dehydrogenase (hydrogenase) / hydrogen-dependent carbon dioxide reductase: Ccur_00920.
* Formate + Tetrahydrofolate => 10-Formyltetrahydrofolate. Tetrahydrofolate + Formate + ATP <=> ADP + Orthophosphate + 10-Formyltetrahydrofolate (R00943, EC 6.3.4.3). Catalysed by formate--tetrahydrofolate ligase: Ccur_02250.
* 10-Formyltetrahydrofolate => 5,10-Methenyltetrahydrofolate. 5,10-Methenyltetrahydrofolate + H2O <=> 10-Formyltetrahydrofolate + H+ (R01655, EC 3.5.4.9). Catalysed by methylenetetrahydrofolate dehydrogenase (NADP+) / methenyltetrahydrofolate cyclohydrolase: Ccur_00190; methenyltetrahydrofolate cyclohydrolase: Ccur_00200.
* 5,10-Methenyltetrahydrofolate => 5,10-Methylenetetrahydrofolate. 5,10-Methylenetetrahydrofolate + NADP+ <=> 5,10-Methenyltetrahydrofolate + NADPH (R01220, EC 1.5.1.5). Catalysed by methylenetetrahydrofolate dehydrogenase (NADP+) / methenyltetrahydrofolate cyclohydrolase: Ccur_00190.
* Acetate => Acetyl-CoA. ATP + Acetate + CoA <=> AMP + Diphosphate + Acetyl-CoA (R00235, EC 6.2.1.1). Catalysed by acetyl-CoA synthetase: Ccur_07940.

## Other genes on the map
* Ccur_06200: heterodisulfide reductase, subunit
* Ccur_01970: biotin carboxylase/acetyl-coenzyme
* Ccur_05230: biotin carboxylase/acetyl-coenzyme

## Modules complete in this genome
* Phosphate acetyltransferase-acetate kinase pathway, acetyl-CoA => acetate (M00579)
